1,6-anhydro-N-acetylmuramate degradation in Roseovarius spongiae

Class: Amino-sugar metabolism. Proteins placed by automatic annotation (unreviewed entries).

Member: anhydro-N-acetylmuramic acid kinase (EC 2.7.1.170). Genes: anmK (D6850_09430, A0A3A8AVF5)
  1,6-anhydro-N-acetyl-beta-muramate + ATP + H2O = N-acetyl-D-muramate 6-phosphate + ADP + H(+) [RHEA:24952]
